Organism: Beijerinckia indica subsp. indica ATCC 9039. Proteins placed by automatic annotation (unreviewed entries).

Other members. Genes: Bind_0396 (B2IE25), Bind_0476 (B2IET5), Bind_0477 (B2IET6)

Pathway: Fe-Mo cofactor biosynthesis (cofactor biosynthesis) in Beijerinckia indica subsp. indica ATCC 9039.
